Ascorbate and aldarate metabolism - Haloferax gibbonsii
KEGG pathway hgi00053
Organism: Haloferax gibbonsii (Prokaryotes > Archaea > Methanobacteriota > Haloferax)
Derived from the reference map by orthology, which does not show that the pathway is active here.
Only part of this genome's gene assignments is listed here.
Class: Metabolism > Carbohydrate metabolism

Reactions
- UDP-glucose => UDP-glucuronate. UDP-glucose + H2O + 2 NAD+ <=> UDP-glucuronate + 2 NADH + 2 H+ (R00286, EC 1.1.1.22). Catalysed by UDPglucose 6-dehydrogenase: ABY42_10475.
- L-Gulonate <=> L-Gulono-1,4-lactone. L-Gulono-1,4-lactone + H2O <=> L-Gulonate (R02933, EC 3.1.1.17). Catalysed by gluconolactonase: ABY42_15860.
- D-Glucuronolactone <=> D-Glucarate. D-Glucuronolactone + NAD+ + 2 H2O <=> D-Glucarate + NADH + H+ (R02957, EC 1.2.1.3). Catalysed by aldehyde dehydrogenase (NAD+): ABY42_05815, ABY42_16215, ABY42_16225, ABY42_17375.
- D-Glucarate <=> 5-Dehydro-4-deoxy-D-glucarate. D-Glucarate <=> 5-Dehydro-4-deoxy-D-glucarate + H2O (R02752, EC 4.2.1.40). Catalysed by glucarate dehydratase: ABY42_18605.
- 2,5-Dioxopentanoate <=> 2-Oxoglutarate. 2,5-Dioxopentanoate + NADP+ + H2O <=> 2-Oxoglutarate + NADPH + H+ (R00264, EC 1.2.1.26, 1.2.1.3). Catalysed by aldehyde dehydrogenase (NAD+): ABY42_05815, ABY42_16215, ABY42_16225, ABY42_17375; 2,5-dioxopentanoate dehydrogenase: ABY42_15640, ABY42_15950, ABY42_18660.
- D-Glucarate <=> 2-Dehydro-3-deoxy-D-glucarate. D-Glucarate <=> 2-Dehydro-3-deoxy-D-glucarate + H2O (R08056, EC 4.2.1.40). Catalysed by glucarate dehydratase: ABY42_18605.
- D-Galactaro-1,4-lactone <=> 5-Dehydro-4-deoxy-D-glucarate (R10847, EC 5.5.1.27). Catalysed by D-galactarolactone cycloisomerase: ABY42_15285.
- 2-Dehydro-3-deoxy-D-xylonate <=> 2,5-Dioxopentanoate. 2-Dehydro-3-deoxy-D-xylonate <=> 2,5-Dioxopentanoate + H2O (R09186, EC 4.2.1.141). Catalysed by 2-dehydro-3-deoxy-D-arabinonate dehydratase: ABY42_15580, ABY42_16735.
- L-Arabinose <=> L-Arabinono-1,4-lactone. L-Arabinose + NAD+ <=> L-Arabinono-1,4-lactone + NADH + H+ (R01757, EC 1.1.1.376). Catalysed by L-arabinose 1-dehydrogenase [NAD(P)+]: ABY42_15605.
- L-Arabinono-1,4-lactone <=> L-Arabinonate. L-Arabinono-1,4-lactone + H2O <=> L-Arabinonate (R02526, EC 3.1.1.15). Catalysed by D-xylono/L-arabinono-1,4-lactonase: ABY42_15595.
- L-Arabinose <=> L-Arabinono-1,4-lactone. L-Arabinose + NADP+ <=> L-Arabinono-1,4-lactone + NADPH + H+ (R10787, EC 1.1.1.376). Catalysed by L-arabinose 1-dehydrogenase [NAD(P)+]: ABY42_15605.
